Pentose phosphate pathway in Tetrapisispora phaffii
Subsystem of ecModel_batch_curated (Yeast-Species-GEMs, ec_Tetrapisispora_phaffii_GEM), a genome-scale metabolic model of Tetrapisispora phaffii. It holds 43 reactions and 20 genes.

1. deoxyribokinase (No1)
   2-deoxy-D-ribose + ATP + 2.7233e-05 prot_G8BN60 => 2-deoxy-D-ribose 5-phosphate + ADP + H+  (cytoplasm)
   Genes: G8BN60_TETPH

2. ribokinase (No1)
   ATP + D-ribose + 2.572e-05 prot_G8BN60 => ADP + H+ + ribose-5-phosphate  (cytoplasm)
   Genes: G8BN60_TETPH

3. phosphoribosylpyrophosphate synthetase, EC 2.7.6.1
   ATP + ribose-5-phosphate => AMP + H+ + PRPP  (cytoplasm)
   Genes: (G8BPE7_TETPH and G8C249_TETPH) or (G8BPE7_TETPH and G8BWC0_TETPH) or (G8C249_TETPH and G8C245_TETPH)

4. phosphopentomutase (reversible), EC 5.4.2.2, 5.4.2.7
   ribose-5-phosphate => alpha-D-ribose 1-phosphate(2-)  (cytoplasm)
   Genes: G8BXA4_TETPH or G8BW53_TETPH or G8BW53_TETPH

5. phosphopentomutase, EC 5.4.2.2, 5.4.2.7
   alpha-D-ribose 1-phosphate(2-) => ribose-5-phosphate  (cytoplasm)
   Genes: G8BXA4_TETPH or G8BW53_TETPH or G8BW53_TETPH

6. ribose-5-phosphate isomerase (reversible), EC 5.3.1.6
   ribose-5-phosphate => D-ribulose 5-phosphate  (cytoplasm)
   Genes: G8BV63_TETPH

7. ribose-5-phosphate isomerase, EC 5.3.1.6
   D-ribulose 5-phosphate => ribose-5-phosphate  (cytoplasm)
   Genes: G8BV63_TETPH

8. transketolase 1 (arm)
   D-xylulose 5-phosphate + ribose-5-phosphate => pmet_r_1049  (cytoplasm)
   Genes: G8C0M6_TETPH or G8BNE8_TETPH

9. transketolase 1 (No1)
   pmet_r_1049 + 2.851e-06 prot_G8C0M6 => glyceraldehyde 3-phosphate + sedoheptulose 7-phosphate  (cytoplasm)
   Genes: G8C0M6_TETPH

10. transaldolase (No1)
   glyceraldehyde 3-phosphate + sedoheptulose 7-phosphate + 1.213e-05 prot_G8BYE7 => D-erythrose 4-phosphate + D-fructose 6-phosphate  (cytoplasm)
   Genes: G8BYE7_TETPH

11. transketolase 2 (arm)
   D-erythrose 4-phosphate + D-xylulose 5-phosphate => pmet_r_1050  (cytoplasm)
   Genes: G8C0M6_TETPH or G8BNE8_TETPH

12. transketolase 2 (No1)
   2.851e-06 prot_G8C0M6 + pmet_r_1050 => D-fructose 6-phosphate + glyceraldehyde 3-phosphate  (cytoplasm)
   Genes: G8C0M6_TETPH

13. phosphofructokinase (arm)
   ATP + D-fructose 6-phosphate => pmet_r_0886  (cytoplasm)
   Genes: G8BWG9_TETPH or G8BNW7_TETPH

14. phosphofructokinase (No1)
   pmet_r_0886 + 7.7809e-07 prot_G8BWG9 => ADP + D-fructose 1,6-bisphosphate + H+  (cytoplasm)
   Genes: G8BWG9_TETPH

15. fructose-bisphosphatase, EC 3.1.3.11
   D-fructose 1,6-bisphosphate + H2O => D-fructose 6-phosphate + phosphate  (cytoplasm)
   Genes: G8BQG5_TETPH

16. glucose-6-phosphate isomerase (reversible) (No1)
   D-fructose 6-phosphate + 4.2735e-07 prot_G8C046 => D-glucose 6-phosphate  (cytoplasm)
   Genes: G8C046_TETPH

17. phosphoglucomutase, EC 5.4.2.2
   D-glucose 6-phosphate => D-glucose 1-phosphate  (cytoplasm)
   Genes: G8BW53_TETPH or G8BW53_TETPH

18. phosphoglucomutase (reversible), EC 5.4.2.2
   D-glucose 1-phosphate => D-glucose 6-phosphate  (cytoplasm)
   Genes: G8BW53_TETPH or G8BW53_TETPH

19. glucose 6-phosphate dehydrogenase (No1)
   D-glucose 6-phosphate + NADP(+) + 4.8648e-07 prot_G8C2G1 => 6-O-phosphono-D-glucono-1,5-lactone + H+ + NADPH  (cytoplasm)
   Genes: G8C2G1_TETPH

20. 6-phosphogluconolactonase, EC 3.1.1.31
   6-O-phosphono-D-glucono-1,5-lactone + H2O => 6-phospho-D-gluconate + H+  (cytoplasm)
   Genes: G8BNX1_TETPH

21. phosphogluconate dehydrogenase (No1)
   6-phospho-D-gluconate + NADP(+) + 3.8052e-06 prot_G8BNY1 => CO2 + D-ribulose 5-phosphate + NADPH  (cytoplasm)
   Genes: G8BNY1_TETPH

22. ribulose 5-phosphate 3-epimerase (No1)
   D-ribulose 5-phosphate + 2.1368e-07 prot_G8BPQ8 => D-xylulose 5-phosphate  (cytoplasm)
   Genes: G8BPQ8_TETPH

23. ribulose 5-phosphate 3-epimerase (reversible) (No1)
   D-xylulose 5-phosphate + 2.1368e-07 prot_G8BPQ8 => D-ribulose 5-phosphate  (cytoplasm)
   Genes: G8BPQ8_TETPH

24. glucose-6-phosphate isomerase (No1)
   D-glucose 6-phosphate + 2.7778e-07 prot_G8C046 => D-fructose 6-phosphate  (cytoplasm)
   Genes: G8C046_TETPH

25. transaldolase (reversible) (No1)
   D-erythrose 4-phosphate + D-fructose 6-phosphate + 1.213e-05 prot_G8BYE7 => glyceraldehyde 3-phosphate + sedoheptulose 7-phosphate  (cytoplasm)
   Genes: G8BYE7_TETPH

26. fructose-bisphosphate aldolase (reversible) (No1)
   dihydroxyacetone phosphate + glyceraldehyde 3-phosphate + 0.13889 prot_G8C189 => D-fructose 1,6-bisphosphate  (cytoplasm)
   Genes: G8C189_TETPH

27. fructose-bisphosphate aldolase (No1)
   D-fructose 1,6-bisphosphate + 4.3066e-06 prot_G8C189 => dihydroxyacetone phosphate + glyceraldehyde 3-phosphate  (cytoplasm)
   Genes: G8C189_TETPH

28. D-fructose 1-phosphate D-glyceraldehyde-3-phosphate-lyase (reversible) (No1)
   D-glyceraldehyde + dihydroxyacetone phosphate + 0.13889 prot_G8C189 => D-fructose 1-phosphate  (cytoplasm)
   Genes: G8C189_TETPH

29. D-fructose 1-phosphate D-glyceraldehyde-3-phosphate-lyase (No1)
   D-fructose 1-phosphate + 4.5687e-05 prot_G8C189 => D-glyceraldehyde + dihydroxyacetone phosphate  (cytoplasm)
   Genes: G8C189_TETPH

30. sedoheptulose 1,7-bisphosphate D-glyceraldehyde-3-phosphate-lyase (reversible) (No1)
   D-erythrose 4-phosphate + dihydroxyacetone phosphate + 0.13889 prot_G8C189 => sedoheptulose 1,7-bisphosphate  (cytoplasm)
   Genes: G8C189_TETPH

31. sedoheptulose 1,7-bisphosphate D-glyceraldehyde-3-phosphate-lyase (No1)
   sedoheptulose 1,7-bisphosphate + 0.092593 prot_G8C189 => D-erythrose 4-phosphate + dihydroxyacetone phosphate  (cytoplasm)
   Genes: G8C189_TETPH

32. transketolase 1 (reversible) (arm)
   glyceraldehyde 3-phosphate + sedoheptulose 7-phosphate => pmet_r_1049_REV  (cytoplasm)
   Genes: G8C0M6_TETPH or G8BNE8_TETPH

33. transketolase 1 (reversible) (No1)
   2.851e-06 prot_G8C0M6 + pmet_r_1049_REV => D-xylulose 5-phosphate + ribose-5-phosphate  (cytoplasm)
   Genes: G8C0M6_TETPH

34. transketolase 1 (reversible) (No2)
   2.851e-06 prot_G8BNE8 + pmet_r_1049_REV => D-xylulose 5-phosphate + ribose-5-phosphate  (cytoplasm)
   Genes: G8BNE8_TETPH

35. transketolase 2 (reversible) (arm)
   D-fructose 6-phosphate + glyceraldehyde 3-phosphate => pmet_r_1050_REV  (cytoplasm)
   Genes: G8C0M6_TETPH or G8BNE8_TETPH

36. transketolase 2 (reversible) (No1)
   2.851e-06 prot_G8C0M6 + pmet_r_1050_REV => D-erythrose 4-phosphate + D-xylulose 5-phosphate  (cytoplasm)
   Genes: G8C0M6_TETPH

37. transketolase 2 (reversible) (No2)
   2.851e-06 prot_G8BNE8 + pmet_r_1050_REV => D-erythrose 4-phosphate + D-xylulose 5-phosphate  (cytoplasm)
   Genes: G8BNE8_TETPH

38. phosphofructokinase (s7p) (arm)
   ATP + sedoheptulose 7-phosphate => pmet_r_0887  (cytoplasm)
   Genes: G8BWG9_TETPH or G8BNW7_TETPH

39. phosphofructokinase (s7p) (No1)
   7.7809e-07 prot_G8BWG9 + pmet_r_0887 => ADP + H+ + sedoheptulose 1,7-bisphosphate  (cytoplasm)
   Genes: G8BWG9_TETPH

40. phosphofructokinase (s7p) (No2)
   7.7809e-07 prot_G8BNW7 + pmet_r_0887 => ADP + H+ + sedoheptulose 1,7-bisphosphate  (cytoplasm)
   Genes: G8BNW7_TETPH

41. phosphofructokinase (No2)
   pmet_r_0886 + 7.7809e-07 prot_G8BNW7 => ADP + D-fructose 1,6-bisphosphate + H+  (cytoplasm)
   Genes: G8BNW7_TETPH

42. transketolase 2 (No2)
   2.851e-06 prot_G8BNE8 + pmet_r_1050 => D-fructose 6-phosphate + glyceraldehyde 3-phosphate  (cytoplasm)
   Genes: G8BNE8_TETPH

43. transketolase 1 (No2)
   pmet_r_1049 + 2.851e-06 prot_G8BNE8 => glyceraldehyde 3-phosphate + sedoheptulose 7-phosphate  (cytoplasm)
   Genes: G8BNE8_TETPH

Genes: G8BNX1_TETPH, G8BQG5_TETPH, G8BW53_TETPH, G8BXA4_TETPH, G8BPE7_TETPH, G8C249_TETPH, G8BWC0_TETPH, G8C245_TETPH, G8BV63_TETPH, G8C189_TETPH, G8BN60_TETPH, G8C2G1_TETPH, G8C046_TETPH, G8BWG9_TETPH, G8BNW7_TETPH, G8BNY1_TETPH, G8BPQ8_TETPH, G8BYE7_TETPH, G8C0M6_TETPH, G8BNE8_TETPH